Organism: Nocardia mangyaensis. Proteins placed by automatic annotation (unreviewed entries).

Member: 5-amino-6-(D-ribitylamino)uracil--L-tyrosine 4-hydroxyphenyl transferase (EC 2.5.1.147); 7,8-didemethyl-8-hydroxy-5-deazariboflavin synthase (EC 4.3.1.32). Genes: fbiC (BOX37_25530, A0A1J0VXD9)
  5-amino-6-(D-ribitylamino)uracil + L-tyrosine + S-adenosyl-L-methionine = 5-amino-5-(4-hydroxybenzyl)-6-(D-ribitylimino)-5,6-dihydrouracil + 2-iminoacetate + 5'-deoxyadenosine + L-methionine + H(+) [RHEA:55200]
  5-amino-5-(4-hydroxybenzyl)-6-(D-ribitylimino)-5,6-dihydrouracil + S-adenosyl-L-methionine = 7,8-didemethyl-8-hydroxy-5-deazariboflavin + 5'-deoxyadenosine + L-methionine + NH4(+) + H(+) [RHEA:55204]

Pathway: coenzyme F0 biosynthesis (cofactor biosynthesis) in Nocardia mangyaensis.
